Organism: Devosia chinhatensis. Proteins placed by automatic annotation (unreviewed entries).

Sub-pathway: protoheme from protoporphyrin-IX
Step 1 of 1: protoporphyrin ferrochelatase (EC 4.98.1.1); coproporphyrin ferrochelatase (EC 4.99.1.9). Genes: hemH (VE26_10385, A0A0F5FJ08)
  heme b + 2 H(+) = protoporphyrin IX + Fe(2+) [RHEA:22584]
  Fe-coproporphyrin III + 2 H(+) = coproporphyrin III + Fe(2+) [RHEA:49572]

Pathway: protoheme biosynthesis (porphyrin-containing compound metabolism) in Devosia chinhatensis.
